Gluconeogenesis in Rugamonas rivuli

Class: Carbohydrate biosynthesis. Proteins placed by automatic annotation (unreviewed entries).

Member: phosphoenolpyruvate carboxykinase (GTP) (EC 4.1.1.32). Genes: pckG (GEV01_25280, A0A843SPQ1)
  oxaloacetate + GTP = phosphoenolpyruvate + GDP + CO2 [RHEA:10388]
Member: pyruvate, water dikinase (EC 2.7.9.2). Genes: ppsA (GEV01_00625, A0A843S6A0)
  pyruvate + ATP + H2O = phosphoenolpyruvate + AMP + phosphate + 2 H(+) [RHEA:11364]
Member: glucose-6-phosphate isomerase (EC 5.3.1.9). Genes: pgi (GEV01_05360, A0A843S493)
  alpha-D-glucose 6-phosphate = beta-D-fructose 6-phosphate [RHEA:11816]
Member: triose-phosphate isomerase (EC 5.3.1.1). Genes: tpiA (GEV01_07900, A0A843S530)
  D-glyceraldehyde 3-phosphate = dihydroxyacetone phosphate [RHEA:18585]
